A KEGG organism pathway
Organism: Bacillus pacificus (Prokaryotes > Bacteria > Bacilli > Bacillus)
Projected from a reference pathway through KEGG orthologs, so not all of it need apply to this organism.

Reaction sequence 1
(1) GTP => 2,5-Diamino-6-(5-phospho-D-ribosylamino)pyrimidin-4(3H)-one. GTP + 4 H2O <=> Formate + 2,5-Diamino-6-(5-phospho-D-ribosylamino)pyrimidin-4(3H)-one + 2 Orthophosphate (R00425, EC 3.5.4.25). Catalysed by 3,4-dihydroxy 2-butanone 4-phosphate synthase / GTP cyclohydrolase II: ribBA (LMD38_06515).
(2) 2,5-Diamino-6-(5-phospho-D-ribosylamino)pyrimidin-4(3H)-one => 5-Amino-6-(5'-phosphoribosylamino)uracil. 2,5-Diamino-6-(5-phospho-D-ribosylamino)pyrimidin-4(3H)-one + H2O <=> 5-Amino-6-(5'-phosphoribosylamino)uracil + Ammonia (R03459, EC 3.5.4.26). Catalysed by diaminohydroxyphosphoribosylaminopyrimidine deaminase / 5-amino-6-(5-phosphoribosylamino)uracil reductase: ribD (LMD38_06525).
(3) 5-Amino-6-(5'-phosphoribosylamino)uracil => 5-Amino-6-(5'-phospho-D-ribitylamino)uracil. 5-Amino-6-(5'-phospho-D-ribitylamino)uracil + NADP+ <=> 5-Amino-6-(5'-phosphoribosylamino)uracil + NADPH + H+ (R03458, EC 1.1.1.193). Catalysed by diaminohydroxyphosphoribosylaminopyrimidine deaminase / 5-amino-6-(5-phosphoribosylamino)uracil reductase: ribD.
(4) 5-Amino-6-(5'-phospho-D-ribitylamino)uracil => 5-Amino-6-(1-D-ribitylamino)uracil. 5-Amino-6-(5'-phospho-D-ribitylamino)uracil + H2O <=> 5-Amino-6-(1-D-ribitylamino)uracil + Orthophosphate (R07280, EC 3.1.3.104). Catalysed by 5-amino-6-(5-phospho-D-ribitylamino)uracil phosphatase: LMD38_20570.
(5) New starting compound: D-Ribulose 5-phosphate => L-3,4-Dihydroxybutan-2-one 4-phosphate. D-Ribulose 5-phosphate <=> L-3,4-Dihydroxybutan-2-one 4-phosphate + Formate (R07281, EC 4.1.99.12). Catalysed by 3,4-dihydroxy 2-butanone 4-phosphate synthase / GTP cyclohydrolase II: ribBA.
(6) 5-Amino-6-(1-D-ribitylamino)uracil + L-3,4-Dihydroxybutan-2-one 4-phosphate => 6,7-Dimethyl-8-(D-ribityl)lumazine. 5-Amino-6-(1-D-ribitylamino)uracil + L-3,4-Dihydroxybutan-2-one 4-phosphate <=> 6,7-Dimethyl-8-(D-ribityl)lumazine + 2 H2O + Orthophosphate (R04457, EC 2.5.1.78). Catalysed by 6,7-dimethyl-8-ribityllumazine synthase: ribH (LMD38_06510).
(7) 6,7-Dimethyl-8-(D-ribityl)lumazine => Riboflavin. 2 6,7-Dimethyl-8-(D-ribityl)lumazine <=> Riboflavin + 5-Amino-6-(1-D-ribitylamino)uracil (R00066, EC 2.5.1.9). Catalysed by riboflavin synthase: ribE (LMD38_06520).
(8) Riboflavin => FMN. ATP + Riboflavin <=> ADP + FMN (R00549, EC 2.7.1.26). Catalysed by riboflavin kinase / FMN adenylyltransferase: ribF (LMD38_08085).
(9) FMN => FAD. ATP + FMN <=> Diphosphate + FAD (R00161, EC 2.7.7.2). Catalysed by riboflavin kinase / FMN adenylyltransferase: ribF.

Further reactions
  FMN => Reduced FMN. Reduced FMN + NADP+ <=> FMN + NADPH + H+ (R05706, EC 1.5.1.38). Catalysed by FMN reductase (NADPH): nfsA (LMD38_18305).
  Dimethylallyl diphosphate => Dimethylallyl phosphate. Dimethylallyl diphosphate + H2O <=> Dimethylallyl phosphate + Orthophosphate (R12896, EC 3.6.1.-). Catalysed by ADP-ribose diphosphatase: LMD38_06600.
  Prenol => Dimethylallyl phosphate. Prenol + ATP <=> Dimethylallyl phosphate + ADP (R12897, EC 2.7.1.-). Catalysed by hydroxyethylthiazole kinase: thiM (LMD38_23975).

Compounds on the reference map, across all species
FAD; GTP; FMN; D-Ribulose 5-phosphate; Dimethylallyl diphosphate; Riboflavin; Ribitol; Reduced riboflavin; 5-Amino-6-(5'-phosphoribosylamino)uracil; 2,5-Diamino-6-(5-phospho-D-ribosylamino)pyrimidin-4(3H)-one; FADH2; Prenol; Lumichrome; Reduced FMN; Dimethylbenzimidazole; 6,7-Dimethyl-8-(D-ribityl)lumazine; 5-Amino-6-(5'-phospho-D-ribitylamino)uracil; 5-Amino-6-(1-D-ribitylamino)uracil; 7-Hydroxy-6-methyl-8-ribityllumazine; L-3,4-Dihydroxybutan-2-one 4-phosphate; 2-Amino-5-formylamino-6-(5-phospho-D-ribosylamino)pyrimidin-4(3H)-one; 2,5-Diamino-6-(5-phospho-D-ribitylamino)pyrimidin-4(3H)-one; Dimethylallyl phosphate; Prenylated FMNH2

Name of this pathway: Riboflavin metabolism - Bacillus pacificus
KEGG pathway bpac00740
Class: Metabolism > Metabolism of cofactors and vitamins

Modules complete in this genome
  Riboflavin biosynthesis, plants and bacteria, GTP => riboflavin/FMN/FAD (M00125)

Related pathways
  Pentose phosphate pathway; Pentose and glucuronate interconversions; Purine metabolism; Porphyrin metabolism; Terpenoid backbone biosynthesis
